S-adenosyl-L-methionine biosynthesis in Tepidanaerobacter acetatoxydans Re1

Class: Amino-acid biosynthesis. Proteins placed by automatic annotation (unreviewed entries).

Sub-pathway: S-adenosyl-L-methionine from L-methionine
Step 1 of 1: methionine adenosyltransferase (EC 2.5.1.6). Genes: metK (TEPIRE1_1836, F4LWW7)
  L-methionine + ATP + H2O = S-adenosyl-L-methionine + phosphate + diphosphate [RHEA:21080]
